# Acin1
Organism: Rattus norvegicus (translated from human by orthology)
Evidence: text mining, prediction, high-throughput screens or automatic expansion of pathway diagrams; not curated as such by hand
Identifier: E9PST5

Text-mined or predicted regulation:
- Transcription factors without a cited paper, each regulates transcription of Acin1: A0A8I5ZMQ8 [ENCODE-proximal, PAZAR, DoRothEA confidence D]; A6HRJ3, A6JIQ4, Hbp1, Nfyb, Smad5, Tbp, Zhx2 [ReMap, DoRothEA confidence D]; A6IHU9, Ets1, Fos, Foxa1, Gata2, Mitf, Tfap2c [PAZAR, DoRothEA confidence D]; Esr1 [HOCOMOCO, JASPAR, PAZAR, DoRothEA confidence C]; Gata3 [JASPAR, PAZAR, DoRothEA confidence C]; Hnf4g, Nr3c1, Nrif1, Srebf1 [ENCODE-proximal]; Mnt, Nfya [ARACNe-GTEx, ReMap, DoRothEA confidence C]; Nrf1 [ARACNe-GTEx, ENCODE-proximal, ReMap, DoRothEA confidence C]; Zfp263 [ENCODE-proximal, JASPAR, PAZAR, DoRothEA confidence C]